Secondary metabolism > phenolics > flavonoid biosynthesis > anthocyanidins > anthocyanidin synthase
Lotus japonicus, MapMan bin assignment (MapMan store resource 543)

Identifier: 9.2.2.10.2
Parent bin: Secondary metabolism > phenolics > flavonoid biosynthesis > anthocyanidins

Genes assigned to this bin (1):
- lotjagi2g1v0429400
